Organism: Gouania willdenowi. Proteins placed by automatic annotation (unreviewed entries).

Member: glucosylceramidase (EC 3.2.1.45); galactosylceramidase (EC 3.2.1.46). Genes: gba1 (A0A8C5ERF4)
  a beta-D-glucosyl-(1<->1')-N-acylsphing-4-enine + H2O = an N-acylsphing-4-enine + D-glucose [RHEA:13269]
  cholesteryl 3-beta-D-glucoside + H2O = cholesterol + D-glucose [RHEA:11956]
  a beta-D-galactosyl-(1<->1')-N-acylsphing-4-enine + H2O = D-galactose + an N-acylsphing-4-enine [RHEA:14297]
  a beta-D-glucosyl-(1<->1')-N-acylsphing-4-enine + cholesterol = cholesteryl 3-beta-D-glucoside + an N-acylsphing-4-enine [RHEA:58264]
  a beta-D-galactosyl-(1<->1')-N-acylsphing-4-enine + cholesterol = cholesteryl 3-beta-D-galactoside + an N-acylsphing-4-enine [RHEA:70235]
  1-(beta-D-galactosyl)-N-dodecanoylsphing-4-enine + cholesterol = cholesteryl 3-beta-D-galactoside + N-dodecanoylsphing-4-enine [RHEA:70255]
  beta-D-glucosyl-N-(9Z-octadecenoyl)-sphing-4E-enine + cholesterol = N-(9Z-octadecenoyl)-sphing-4-enine + cholesteryl 3-beta-D-glucoside [RHEA:58324]
  beta-D-glucosyl-N-dodecanoylsphing-4-enine + cholesterol = N-dodecanoylsphing-4-enine + cholesteryl 3-beta-D-glucoside [RHEA:70307]
  a beta-D-xylosyl-(1<->1')-N-acylsphing-4-enine + cholesterol = cholesteryl 3-beta-D-xyloside + an N-acylsphing-4-enine [RHEA:70239]
  beta-D-xylosyl-(1<->1')-N-(9Z-octadecenoyl)-sphing-4-enine + cholesterol = cholesteryl 3-beta-D-xyloside + N-(9Z-octadecenoyl)-sphing-4-enine [RHEA:70251]
  beta-D-glucosyl-N-octanoylsphing-4E-enine + cholesterol = N-octanoylsphing-4-enine + cholesteryl 3-beta-D-glucoside [RHEA:70303]
  beta-D-glucosyl-(1<->1')-N-(15Z-tetracosenoyl)-sphing-4-enine + cholesterol = N-(15Z-tetracosenoyl)-sphing-4-enine + cholesteryl 3-beta-D-glucoside [RHEA:70315]
  beta-D-glucosyl-(1<->1)-N-octadecanoylsphing-4-enine + cholesterol = cholesteryl 3-beta-D-glucoside + N-octadecanoylsphing-4-enine [RHEA:70311]
Member: glucosylceramidase (EC 3.2.1.45); galactosylceramidase (EC 3.2.1.46). Genes: gba1 (A0A8C5EWS7)
  a beta-D-glucosyl-(1<->1')-N-acylsphing-4-enine + H2O = an N-acylsphing-4-enine + D-glucose [RHEA:13269]
  a beta-D-glucosyl-(1<->1')-N-acylsphing-4-enine + cholesterol = cholesteryl 3-beta-D-glucoside + an N-acylsphing-4-enine [RHEA:58264]
  a beta-D-galactosyl-(1<->1')-N-acylsphing-4-enine + H2O = D-galactose + an N-acylsphing-4-enine [RHEA:14297]
  cholesteryl 3-beta-D-glucoside + H2O = cholesterol + D-glucose [RHEA:11956]
  1-(beta-D-galactosyl)-N-dodecanoylsphing-4-enine + cholesterol = cholesteryl 3-beta-D-galactoside + N-dodecanoylsphing-4-enine [RHEA:70255]
  a beta-D-galactosyl-(1<->1')-N-acylsphing-4-enine + cholesterol = cholesteryl 3-beta-D-galactoside + an N-acylsphing-4-enine [RHEA:70235]
  beta-D-glucosyl-N-(9Z-octadecenoyl)-sphing-4E-enine + cholesterol = N-(9Z-octadecenoyl)-sphing-4-enine + cholesteryl 3-beta-D-glucoside [RHEA:58324]
  beta-D-glucosyl-N-octanoylsphing-4E-enine + cholesterol = N-octanoylsphing-4-enine + cholesteryl 3-beta-D-glucoside [RHEA:70303]
  beta-D-glucosyl-(1<->1')-N-(15Z-tetracosenoyl)-sphing-4-enine + cholesterol = N-(15Z-tetracosenoyl)-sphing-4-enine + cholesteryl 3-beta-D-glucoside [RHEA:70315]
  beta-D-glucosyl-N-dodecanoylsphing-4-enine + cholesterol = N-dodecanoylsphing-4-enine + cholesteryl 3-beta-D-glucoside [RHEA:70307]
  a beta-D-xylosyl-(1<->1')-N-acylsphing-4-enine + cholesterol = cholesteryl 3-beta-D-xyloside + an N-acylsphing-4-enine [RHEA:70239]
  beta-D-xylosyl-(1<->1')-N-(9Z-octadecenoyl)-sphing-4-enine + cholesterol = cholesteryl 3-beta-D-xyloside + N-(9Z-octadecenoyl)-sphing-4-enine [RHEA:70251]
  beta-D-glucosyl-(1<->1)-N-octadecanoylsphing-4-enine + cholesterol = cholesteryl 3-beta-D-glucoside + N-octadecanoylsphing-4-enine [RHEA:70311]
Member: glucosylceramidase (EC 3.2.1.45); galactosylceramidase (EC 3.2.1.46). Genes: gba1 (A0A8C5GAC1)
  a beta-D-glucosyl-(1<->1')-N-acylsphing-4-enine + H2O = an N-acylsphing-4-enine + D-glucose [RHEA:13269]
  a beta-D-glucosyl-(1<->1')-N-acylsphing-4-enine + cholesterol = cholesteryl 3-beta-D-glucoside + an N-acylsphing-4-enine [RHEA:58264]
  a beta-D-galactosyl-(1<->1')-N-acylsphing-4-enine + H2O = D-galactose + an N-acylsphing-4-enine [RHEA:14297]
  beta-D-glucosyl-N-(9Z-octadecenoyl)-sphing-4E-enine + cholesterol = N-(9Z-octadecenoyl)-sphing-4-enine + cholesteryl 3-beta-D-glucoside [RHEA:58324]
  cholesteryl 3-beta-D-glucoside + H2O = cholesterol + D-glucose [RHEA:11956]
  a beta-D-galactosyl-(1<->1')-N-acylsphing-4-enine + cholesterol = cholesteryl 3-beta-D-galactoside + an N-acylsphing-4-enine [RHEA:70235]
  1-(beta-D-galactosyl)-N-dodecanoylsphing-4-enine + cholesterol = cholesteryl 3-beta-D-galactoside + N-dodecanoylsphing-4-enine [RHEA:70255]
  a beta-D-xylosyl-(1<->1')-N-acylsphing-4-enine + cholesterol = cholesteryl 3-beta-D-xyloside + an N-acylsphing-4-enine [RHEA:70239]
  beta-D-glucosyl-N-dodecanoylsphing-4-enine + cholesterol = N-dodecanoylsphing-4-enine + cholesteryl 3-beta-D-glucoside [RHEA:70307]
  beta-D-glucosyl-N-octanoylsphing-4E-enine + cholesterol = N-octanoylsphing-4-enine + cholesteryl 3-beta-D-glucoside [RHEA:70303]
  beta-D-glucosyl-(1<->1')-N-(15Z-tetracosenoyl)-sphing-4-enine + cholesterol = N-(15Z-tetracosenoyl)-sphing-4-enine + cholesteryl 3-beta-D-glucoside [RHEA:70315]
  beta-D-glucosyl-(1<->1)-N-octadecanoylsphing-4-enine + cholesterol = cholesteryl 3-beta-D-glucoside + N-octadecanoylsphing-4-enine [RHEA:70311]
  beta-D-xylosyl-(1<->1')-N-(9Z-octadecenoyl)-sphing-4-enine + cholesterol = cholesteryl 3-beta-D-xyloside + N-(9Z-octadecenoyl)-sphing-4-enine [RHEA:70251]
Member. Genes: star (A0A8C5DPD1), star2 (A0A8C5I213)
  cholesterol(in) = cholesterol(out) [RHEA:39747]
Member: adrenodoxin-NADP(+) reductase (EC 1.18.1.6). Genes: fdxr (A0A8C5HNT3)
  2 reduced [adrenodoxin] + NADP(+) + H(+) = 2 oxidized [adrenodoxin] + NADPH [RHEA:42312]
Member: galactosylceramidase (EC 3.2.1.46); glucosylceramidase (EC 3.2.1.45). Genes: gba1 (A0A8C5GA04)
  beta-D-glucosyl-N-(9Z-octadecenoyl)-sphing-4E-enine + cholesterol = N-(9Z-octadecenoyl)-sphing-4-enine + cholesteryl 3-beta-D-glucoside [RHEA:58324]
  cholesteryl 3-beta-D-glucoside + H2O = cholesterol + D-glucose [RHEA:11956]
  a beta-D-glucosyl-(1<->1')-N-acylsphing-4-enine + cholesterol = cholesteryl 3-beta-D-glucoside + an N-acylsphing-4-enine [RHEA:58264]
  a beta-D-galactosyl-(1<->1')-N-acylsphing-4-enine + H2O = D-galactose + an N-acylsphing-4-enine [RHEA:14297]
  a beta-D-glucosyl-(1<->1')-N-acylsphing-4-enine + H2O = an N-acylsphing-4-enine + D-glucose [RHEA:13269]
  1-(beta-D-galactosyl)-N-dodecanoylsphing-4-enine + cholesterol = cholesteryl 3-beta-D-galactoside + N-dodecanoylsphing-4-enine [RHEA:70255]
  a beta-D-galactosyl-(1<->1')-N-acylsphing-4-enine + cholesterol = cholesteryl 3-beta-D-galactoside + an N-acylsphing-4-enine [RHEA:70235]
  beta-D-xylosyl-(1<->1')-N-(9Z-octadecenoyl)-sphing-4-enine + cholesterol = cholesteryl 3-beta-D-xyloside + N-(9Z-octadecenoyl)-sphing-4-enine [RHEA:70251]
  beta-D-glucosyl-(1<->1)-N-octadecanoylsphing-4-enine + cholesterol = cholesteryl 3-beta-D-glucoside + N-octadecanoylsphing-4-enine [RHEA:70311]
  beta-D-glucosyl-N-dodecanoylsphing-4-enine + cholesterol = N-dodecanoylsphing-4-enine + cholesteryl 3-beta-D-glucoside [RHEA:70307]
  a beta-D-xylosyl-(1<->1')-N-acylsphing-4-enine + cholesterol = cholesteryl 3-beta-D-xyloside + an N-acylsphing-4-enine [RHEA:70239]
  beta-D-glucosyl-N-octanoylsphing-4E-enine + cholesterol = N-octanoylsphing-4-enine + cholesteryl 3-beta-D-glucoside [RHEA:70303]
  beta-D-glucosyl-(1<->1')-N-(15Z-tetracosenoyl)-sphing-4-enine + cholesterol = N-(15Z-tetracosenoyl)-sphing-4-enine + cholesteryl 3-beta-D-glucoside [RHEA:70315]
Member: glucosylceramidase (EC 3.2.1.45); galactosylceramidase (EC 3.2.1.46). Genes: gba1 (A0A8C5EZP2)
  a beta-D-galactosyl-(1<->1')-N-acylsphing-4-enine + cholesterol = cholesteryl 3-beta-D-galactoside + an N-acylsphing-4-enine [RHEA:70235]
  cholesteryl 3-beta-D-glucoside + H2O = cholesterol + D-glucose [RHEA:11956]
  beta-D-glucosyl-N-(9Z-octadecenoyl)-sphing-4E-enine + cholesterol = N-(9Z-octadecenoyl)-sphing-4-enine + cholesteryl 3-beta-D-glucoside [RHEA:58324]
  1-(beta-D-galactosyl)-N-dodecanoylsphing-4-enine + cholesterol = cholesteryl 3-beta-D-galactoside + N-dodecanoylsphing-4-enine [RHEA:70255]
  a beta-D-glucosyl-(1<->1')-N-acylsphing-4-enine + H2O = an N-acylsphing-4-enine + D-glucose [RHEA:13269]
  a beta-D-galactosyl-(1<->1')-N-acylsphing-4-enine + H2O = D-galactose + an N-acylsphing-4-enine [RHEA:14297]
  a beta-D-glucosyl-(1<->1')-N-acylsphing-4-enine + cholesterol = cholesteryl 3-beta-D-glucoside + an N-acylsphing-4-enine [RHEA:58264]
  beta-D-xylosyl-(1<->1')-N-(9Z-octadecenoyl)-sphing-4-enine + cholesterol = cholesteryl 3-beta-D-xyloside + N-(9Z-octadecenoyl)-sphing-4-enine [RHEA:70251]
  beta-D-glucosyl-(1<->1)-N-octadecanoylsphing-4-enine + cholesterol = cholesteryl 3-beta-D-glucoside + N-octadecanoylsphing-4-enine [RHEA:70311]
  beta-D-glucosyl-N-dodecanoylsphing-4-enine + cholesterol = N-dodecanoylsphing-4-enine + cholesteryl 3-beta-D-glucoside [RHEA:70307]
  beta-D-glucosyl-N-octanoylsphing-4E-enine + cholesterol = N-octanoylsphing-4-enine + cholesteryl 3-beta-D-glucoside [RHEA:70303]
  beta-D-glucosyl-(1<->1')-N-(15Z-tetracosenoyl)-sphing-4-enine + cholesterol = N-(15Z-tetracosenoyl)-sphing-4-enine + cholesteryl 3-beta-D-glucoside [RHEA:70315]
  a beta-D-xylosyl-(1<->1')-N-acylsphing-4-enine + cholesterol = cholesteryl 3-beta-D-xyloside + an N-acylsphing-4-enine [RHEA:70239]
Member: glucosylceramidase (EC 3.2.1.45); galactosylceramidase (EC 3.2.1.46). Genes: gba1 (A0A8C5ER28)
  1-(beta-D-galactosyl)-N-dodecanoylsphing-4-enine + cholesterol = cholesteryl 3-beta-D-galactoside + N-dodecanoylsphing-4-enine [RHEA:70255]
  a beta-D-galactosyl-(1<->1')-N-acylsphing-4-enine + cholesterol = cholesteryl 3-beta-D-galactoside + an N-acylsphing-4-enine [RHEA:70235]
  beta-D-glucosyl-N-(9Z-octadecenoyl)-sphing-4E-enine + cholesterol = N-(9Z-octadecenoyl)-sphing-4-enine + cholesteryl 3-beta-D-glucoside [RHEA:58324]
  cholesteryl 3-beta-D-glucoside + H2O = cholesterol + D-glucose [RHEA:11956]
  a beta-D-glucosyl-(1<->1')-N-acylsphing-4-enine + H2O = an N-acylsphing-4-enine + D-glucose [RHEA:13269]
  a beta-D-galactosyl-(1<->1')-N-acylsphing-4-enine + H2O = D-galactose + an N-acylsphing-4-enine [RHEA:14297]
  a beta-D-glucosyl-(1<->1')-N-acylsphing-4-enine + cholesterol = cholesteryl 3-beta-D-glucoside + an N-acylsphing-4-enine [RHEA:58264]
  beta-D-xylosyl-(1<->1')-N-(9Z-octadecenoyl)-sphing-4-enine + cholesterol = cholesteryl 3-beta-D-xyloside + N-(9Z-octadecenoyl)-sphing-4-enine [RHEA:70251]
  beta-D-glucosyl-N-dodecanoylsphing-4-enine + cholesterol = N-dodecanoylsphing-4-enine + cholesteryl 3-beta-D-glucoside [RHEA:70307]
  beta-D-glucosyl-N-octanoylsphing-4E-enine + cholesterol = N-octanoylsphing-4-enine + cholesteryl 3-beta-D-glucoside [RHEA:70303]
  beta-D-glucosyl-(1<->1')-N-(15Z-tetracosenoyl)-sphing-4-enine + cholesterol = N-(15Z-tetracosenoyl)-sphing-4-enine + cholesteryl 3-beta-D-glucoside [RHEA:70315]
  a beta-D-xylosyl-(1<->1')-N-acylsphing-4-enine + cholesterol = cholesteryl 3-beta-D-xyloside + an N-acylsphing-4-enine [RHEA:70239]
  beta-D-glucosyl-(1<->1)-N-octadecanoylsphing-4-enine + cholesterol = cholesteryl 3-beta-D-glucoside + N-octadecanoylsphing-4-enine [RHEA:70311]
Member: glucosylceramidase (EC 3.2.1.45); galactosylceramidase (EC 3.2.1.46). Genes: gba1 (A0A8C5EZL0)
  1-(beta-D-galactosyl)-N-dodecanoylsphing-4-enine + cholesterol = cholesteryl 3-beta-D-galactoside + N-dodecanoylsphing-4-enine [RHEA:70255]
  a beta-D-galactosyl-(1<->1')-N-acylsphing-4-enine + cholesterol = cholesteryl 3-beta-D-galactoside + an N-acylsphing-4-enine [RHEA:70235]
  beta-D-glucosyl-N-(9Z-octadecenoyl)-sphing-4E-enine + cholesterol = N-(9Z-octadecenoyl)-sphing-4-enine + cholesteryl 3-beta-D-glucoside [RHEA:58324]
  a beta-D-glucosyl-(1<->1')-N-acylsphing-4-enine + H2O = an N-acylsphing-4-enine + D-glucose [RHEA:13269]
  a beta-D-glucosyl-(1<->1')-N-acylsphing-4-enine + cholesterol = cholesteryl 3-beta-D-glucoside + an N-acylsphing-4-enine [RHEA:58264]
  cholesteryl 3-beta-D-glucoside + H2O = cholesterol + D-glucose [RHEA:11956]
  a beta-D-galactosyl-(1<->1')-N-acylsphing-4-enine + H2O = D-galactose + an N-acylsphing-4-enine [RHEA:14297]
  beta-D-glucosyl-N-dodecanoylsphing-4-enine + cholesterol = N-dodecanoylsphing-4-enine + cholesteryl 3-beta-D-glucoside [RHEA:70307]
  beta-D-glucosyl-N-octanoylsphing-4E-enine + cholesterol = N-octanoylsphing-4-enine + cholesteryl 3-beta-D-glucoside [RHEA:70303]
  beta-D-glucosyl-(1<->1')-N-(15Z-tetracosenoyl)-sphing-4-enine + cholesterol = N-(15Z-tetracosenoyl)-sphing-4-enine + cholesteryl 3-beta-D-glucoside [RHEA:70315]
  beta-D-xylosyl-(1<->1')-N-(9Z-octadecenoyl)-sphing-4-enine + cholesterol = cholesteryl 3-beta-D-xyloside + N-(9Z-octadecenoyl)-sphing-4-enine [RHEA:70251]
  beta-D-glucosyl-(1<->1)-N-octadecanoylsphing-4-enine + cholesterol = cholesteryl 3-beta-D-glucoside + N-octadecanoylsphing-4-enine [RHEA:70311]
  a beta-D-xylosyl-(1<->1')-N-acylsphing-4-enine + cholesterol = cholesteryl 3-beta-D-xyloside + an N-acylsphing-4-enine [RHEA:70239]

Pathway: cholesterol metabolism (steroid metabolism) in Gouania willdenowi.
